Purine nucleoside salvage in Xanthomonas graminis pv. arrhenatheri LMG 727

Class: Purine metabolism. Proteins placed by automatic annotation (unreviewed entries).

Member: purine-nucleoside phosphorylase (EC 2.4.2.1). Genes: XTALMG727_1854 (A0A0K2ZMU3)
  a purine D-ribonucleoside + phosphate = a purine nucleobase + alpha-D-ribose 1-phosphate [RHEA:19805]
